Organism: Saccharomyces cerevisiae S288C
Source: YeastCyc 27.5
This pathway was predicted computationally in this organism.

Steps:
1. ATP + L-methionine + H2O => S-adenosyl-L-methionine + phosphate + diphosphate (EC 2.5.1.6)
   enzyme: methionine adenosyltransferase, encoded by SAM2 (YDR502C); evidence: experimental. Note: S-Adenosylmethionine synthetase 2 is one of two S. cerevisiae enzymes that catalyzes the formation of S-adenosylmethionine. Each enzyme is active independently. [PMID 9409150, 3072475, 1903502]
   enzyme: methionine adenosyltransferase, encoded by SAM1 (YLR180W); cofactors: Mg2+, K+; activated by S-adenosyl-L-methionine; inhibited by GTP (competitive), triphosphate (competitive), cycloleucine (competitive), (2S)-2-aminohex-4-ynoate (competitive), diphosphate (competitive), S-adenosyl-L-methionine, trifluoromethionine (competitive); evidence: experimental. Note: S-Adenosylmethionine synthetase 1 is one of two S. cerevisiae enzymes that catalyzes the formation of S-adenosylmethionine. Each enzyme is active independently. [PMID 9409150, 4552214, 3316224, 194884, 1903502]

Genes (2): SAM2, SAM1

This is the pathway S-adenosyl-L-methionine biosynthesis

Identifier: SAM-PWY
Synonyms: S-adenosylmethionine biosynthesis
Pathway class: S-adenosyl-L-methionine Biosynthesis
Evidence: computational
References: PMID 9409150
